Pathway: C5-Branched dibasic acid metabolism - Vulcanisaeta souniana
KEGG pathway vso00660
Organism: Vulcanisaeta souniana (Prokaryotes > Archaea > Thermoproteota > Vulcanisaeta)
Projected from a reference pathway through KEGG orthologs, so not all of it need apply to this organism.
Only part of this genome's gene assignments is listed here.
Class: Metabolism > Carbohydrate metabolism

Isoleucine biosynthesis, pyruvate => 2-oxobutanoate (module M00535, partly present)
(1) Pyruvate => (R)-2-Methylmalate. Reaction R07399.
(2) (R)-2-Methylmalate <=> 2-Methylmaleate. (R)-2-Methylmalate <=> 2-Methylmaleate + H2O (R03896, EC 4.2.1.35). Catalysed by 3-isopropylmalate/(R)-2-methylmalate dehydratase large subunit: Vsou_16090; 3-isopropylmalate/(R)-2-methylmalate dehydratase small subunit: Vsou_16060.
(3) 2-Methylmaleate <=> D-erythro-3-Methylmalate. 2-Methylmaleate + H2O <=> D-erythro-3-Methylmalate (R03898, EC 4.2.1.35). Catalysed by 3-isopropylmalate/(R)-2-methylmalate dehydratase large subunit: Vsou_16090; 3-isopropylmalate/(R)-2-methylmalate dehydratase small subunit: Vsou_16060.
(4) D-erythro-3-Methylmalate <=> 2-Oxobutanoate. 2-Oxobutanoate + CO2 + NADH + H+ <=> D-erythro-3-Methylmalate + NAD+ (R00994, EC 1.1.1.85). Catalysed by 3-isopropylmalate dehydrogenase: Vsou_16230.

Further reactions
- Pyruvate => (S)-2-Acetolactate. (S)-2-Acetolactate + CO2 <=> 2 Pyruvate (R00226, EC 2.2.1.6). Catalysed by acetolactate synthase I/II/III large subunit: Vsou_15570, Vsou_16190; acetolactate synthase II small subunit: Vsou_16180.
- Itaconate <=> Itaconyl-CoA. ATP + Itaconate + CoA <=> ADP + Orthophosphate + Itaconyl-CoA (R02404, EC 6.2.1.5). Catalysed by succinyl-CoA synthetase alpha subunit: Vsou_09450; succinyl-CoA synthetase beta subunit: sucC (Vsou_09440).
